Phospholipid metabolism in Sphingomonas adhaesiva

Class: Lipid metabolism. Proteins placed by automatic annotation (unreviewed entries).

Member: acyl phosphate:glycerol-3-phosphate acyltransferase (EC 2.3.1.275). Genes: plsY (COA07_08435, A0A2A4I7H4)
  an acyl phosphate + sn-glycerol 3-phosphate = a 1-acyl-sn-glycero-3-phosphate + phosphate [RHEA:34075]
Member: phosphate acyltransferase (EC 2.3.1.274). Genes: plsX (COA07_13415, A0A2A4I3G1)
  a fatty acyl-[ACP] + phosphate = an acyl phosphate + holo-[ACP] [RHEA:42292]
